# Solute transport > primary active transport > V-type ATPase complex > peripheral V1 subcomplex

Organism: Micromonas commoda
Source: MapMan bin assignment (PLAZA 5.0)

Solute transport > primary active transport > V-type ATPase complex > peripheral V1 subcomplex > subunit A (1):
MCO15G659

Solute transport > primary active transport > V-type ATPase complex > peripheral V1 subcomplex > subunit B (1):
- MCO11G333

Solute transport > primary active transport > V-type ATPase complex > peripheral V1 subcomplex > subunit C (1):
- MCO15G152

Solute transport > primary active transport > V-type ATPase complex > peripheral V1 subcomplex > subunit D (1):
MCO02G145

Solute transport > primary active transport > V-type ATPase complex > peripheral V1 subcomplex > subunit E (1):
- MCO10G142

Solute transport > primary active transport > V-type ATPase complex > peripheral V1 subcomplex > subunit F (1):
MCO03G460

Solute transport > primary active transport > V-type ATPase complex > peripheral V1 subcomplex > subunit G (1):
- MCO07G415

Solute transport > primary active transport > V-type ATPase complex > peripheral V1 subcomplex > subunit H (1):
MCO09G349

Identifier: 24.1.1.2
Parent bin: Solute transport > primary active transport > V-type ATPase complex
Child terms with annotated genes: Solute transport > primary active transport > V-type ATPase complex > peripheral V1 subcomplex > subunit A (1); Solute transport > primary active transport > V-type ATPase complex > peripheral V1 subcomplex > subunit B (1); Solute transport > primary active transport > V-type ATPase complex > peripheral V1 subcomplex > subunit C (1); Solute transport > primary active transport > V-type ATPase complex > peripheral V1 subcomplex > subunit D (1); Solute transport > primary active transport > V-type ATPase complex > peripheral V1 subcomplex > subunit E (1); Solute transport > primary active transport > V-type ATPase complex > peripheral V1 subcomplex > subunit F (1); Solute transport > primary active transport > V-type ATPase complex > peripheral V1 subcomplex > subunit G (1); Solute transport > primary active transport > V-type ATPase complex > peripheral V1 subcomplex > subunit H (1)
